Xylan degradation in Kutzneria kofuensis

Class: Glycan degradation. Proteins placed by automatic annotation (unreviewed entries).

Other members. Genes: BJ998_009204 (A0A7W9KSJ2), BJ998_009122 (A0A7W9NMY7)
